# Lipid metabolism > glycerolipid biosynthesis > phosphatidylethanolamine

Organism: Daucus carota
Source: MapMan bin assignment (PLAZA 5.0)

Lipid metabolism > glycerolipid biosynthesis > phosphatidylethanolamine > CDP-ethanolamine pathway (8):
- DCAR_001810
- DCAR_014427
- DCAR_014874
- DCAR_015319
- DCAR_019824
- DCAR_023722
- DCAR_026697
- DCAR_029220

Lipid metabolism > glycerolipid biosynthesis > phosphatidylethanolamine > extramitochondrial phosphatidylserine decarboxylation pathway (1):
- DCAR_001444

Lipid metabolism > glycerolipid biosynthesis > phosphatidylethanolamine > mitochondrial phosphatidylserine decarboxylation pathway (7):
- DCAR_003142
- DCAR_004965
- DCAR_023860
- DCAR_017443
- DCAR_002056
- DCAR_014081
- DCAR_001020

Lipid metabolism > glycerolipid biosynthesis > phosphatidylethanolamine > lyso-phosphatidylethanolamine acyltransferase (LPEAT) (4):
DCAR_006891, DCAR_015924, DCAR_019512, DCAR_020963

Identifier: 5.2.4
Parent bin: Lipid metabolism > glycerolipid biosynthesis
Child terms with annotated genes: Lipid metabolism > glycerolipid biosynthesis > phosphatidylethanolamine > CDP-ethanolamine pathway (8); Lipid metabolism > glycerolipid biosynthesis > phosphatidylethanolamine > extramitochondrial phosphatidylserine decarboxylation pathway (1); Lipid metabolism > glycerolipid biosynthesis > phosphatidylethanolamine > mitochondrial phosphatidylserine decarboxylation pathway (7); Lipid metabolism > glycerolipid biosynthesis > phosphatidylethanolamine > lyso-phosphatidylethanolamine acyltransferase (LPEAT) (4)
